PHAs Metabolism in Pseudoclavibacter helvolus G8
Subsystem of EMBL GEMs Pseudoclavibacter helvolus G8, a genome-scale metabolic model of Pseudoclavibacter helvolus G8. It holds 8 reactions and 1 gene.
The model file names no subsystems; reactions are grouped by the subsystem or pathway that their identifiers have in BiGG, VMH, KEGG or MetaCyc, so a group may be only a fragment of its pathway.

1. 3 Hydroxyacyl ACPCoA Transacylase (3HAACOAT120)
   (R)-3-Hydroxydodecanoyl-[acyl-carrier protein] + CoA <=> Acyl carrier protein + (R)-3-Hydroxydodecanoyl-CoA  (cytosol)

2. 3 Hydroxyacyl ACPCoA Transacylase (3HAACOAT140)
   (R)-3-Hydroxytetradecanoyl-[acyl-carrier protein] + CoA <=> Acyl carrier protein + (R)-3-hydroxytetradecanoyl-coa  (cytosol)

3. 3 Hydroxyacyl ACPCoA Transacylase (3HAACOAT60)
   (R)-3-Hydroxyhexanoyl-[acyl-carrier protein] + CoA <=> Acyl carrier protein + (R)-Hydroxyhexanoyl-CoA  (cytosol)

4. 3 Hydroxyacyl ACPCoA Transacylase (3HAACOAT80)
   (R)-3-Hydroxyoctanoyl-[acyl-carrier protein] + CoA <=> Acyl carrier protein + (R)-Hydroxyoctanoyl-CoA  (cytosol)

5. 3R  3 Hydroxyacyl CoANADP oxidoreductase (RHACOAR80), EC 1.1.1.36
   3-Oxooctanoyl-CoA + H+ + NADPH <=> NADP+ + (R)-Hydroxyoctanoyl-CoA  (cytosol)
   Genes: WP_068477173.1

6. 3R  3 Hydroxyacyl CoANADP oxidoreductase (RHACOAR60), EC 1.1.1.36
   3-Oxohexanoyl-CoA + H+ + NADPH <=> NADP+ + (R)-Hydroxyhexanoyl-CoA  (cytosol)
   Genes: WP_068477173.1

7. 3R  3 Hydroxyacyl CoANADP oxidoreductase (RHACOAR140), EC 1.1.1.36
   3-Oxotetradecanoyl-CoA + H+ + NADPH <=> NADP+ + (R)-3-hydroxytetradecanoyl-coa  (cytosol)
   Genes: WP_068477173.1

8. R  Hydroxyacyl CoANADP oxidoreductase (RHACOAR120)
   3-Oxododecanoyl-CoA + H+ + NADPH <=> NADP+ + (R)-3-Hydroxydodecanoyl-CoA  (cytosol)
   Genes: WP_068477173.1